Organism: Cohnella lupini. Proteins placed by automatic annotation (unreviewed entries).

Other members. Genes: DFP95_112121 (A0A3D9I5B0)

Pathway: L-ascorbate biosynthesis (cofactor biosynthesis) in Cohnella lupini.
